Cell wall organisation
Physcomitrium patens, MapMan bin assignment (MapMan store resource 542)

Identifier: 21
Child terms with annotated genes: Cell wall organisation > cellulose (48); Cell wall organisation > Casparian strip formation (1); Cell wall organisation > hemicellulose (120); Cell wall organisation > pectin (117); Cell wall organisation > cell wall proteins (50); Cell wall organisation > lignin (15); Cell wall organisation > callose (20); Cell wall organisation > sporopollenin (22); Cell wall organisation > cutin and suberin (24)

Cell wall organisation > cellulose (48):
- pp3c10_16540v3.1
- pp3c12_4550v3.1
- pp3c12_5140v3.1
- pp3c13_1470v3.1
- pp3c13_16560v3.1
- pp3c13_18820v3.1
- pp3c13_24600v3.1
- pp3c13_4480v3.1
- pp3c14_12030v3.1
- pp3c14_13380v3.1
- pp3c14_20380v3.1
- pp3c15_7120v3.1
- pp3c15_7150v3.1
- pp3c16_5450v3.1
- pp3c17_18550v3.1
- pp3c17_6920v3.1
- pp3c18_11090v3.1
- pp3c19_16450v3.1
- pp3c19_16600v3.1
- pp3c19_18360v3.1
- pp3c1_25450v3.1
- pp3c1_30970v3.1
- pp3c20_16270v3.1
- pp3c22_14800v3.1
- pp3c25_1920v3.1
- pp3c26_160v3.1
- pp3c26_2880v3.1
- pp3c27_3700v3.1
- pp3c2_13330v3.1
- pp3c2_18020v3.1
- pp3c2_6340v3.1
- pp3c2_9820v3.1
- pp3c3_27980v3.1
- pp3c3_34520v3.1
- pp3c4_7880v3.1
- pp3c4_9430v3.1
- pp3c5_11390v3.1
- pp3c5_15990v3.1
- pp3c5_9540v3.1
- pp3c6_14750v3.1
- pp3c6_25940v3.1
- pp3c6_8860v3.1
- pp3c7_24310v3.1
- pp3c8_4390v3.1
- pp3c8_7420v3.1
- pp3c9_11990v3.1
- pp3c9_2550v3.1
- pp3c9_2670v3.1

Cell wall organisation > Casparian strip formation (1):
- pp3c16_24250v3.1

Cell wall organisation > hemicellulose (120):
pp3c26_14180v3.1 pp3c25_12650v3.1 pp3c25_14930v3.1 pp3c22_19990v3.1 pp3c2_1280v3.1 pp3c14_12270v3.1 pp3c5_12240v3.1 pp3c3_2340v3.1 pp3c19_10350v3.1 pp3c25_6620v3.1 pp3c3_28310v3.1 pp3c22_16360v3.1 pp3c7_13890v3.1 pp3c14_26500v3.1 pp3c2_1330v3.1 pp3c1_41400v3.1 pp3c1_25640v3.1 pp3c1_13060v3.1 pp3c27_7220v3.1 pp3c15_22480v3.1 pp3c4_17130v3.1 pp3c13_8430v3.1 pp3c6_20290v3.1 pp3c3_3400v3.1 pp3c18_10000v3.1
pp3c2_18670v3.1 pp3c4_6640v3.1 pp3c14_11970v3.1 pp3c17_6760v3.1 pp3c6_13740v3.1 pp3c21_15710v3.1 pp3c19_13350v3.1 pp3c6_26420v3.1 pp3c8_2850v3.1 pp3c17_19670v3.1 pp3c21_16620v3.1 pp3c24_11410v3.1 pp3c4_28130v3.1 pp3c3_37150v3.1 pp3c6_4060v3.1 pp3c9_17900v3.1 pp3c6_13730v3.1 pp3c18_6550v3.1 pp3c14_20670v3.1 pp3c4_14860v3.1 pp3c5_23790v3.1 pp3c19_19350v3.1 pp3c26_14520v3.1 pp3c5_28420v3.1 pp3c18_5160v3.1
pp3c13_11920v3.1 pp3c3_9750v3.1 pp3c24_13530v3.1 pp3c13_11924v3.1 pp3c3_14330v3.1 pp3c17_19630v3.1 pp3c2_6740v3.1 pp3c9_4200v3.1 pp3c26_9330v3.1 pp3c22_1440v3.1 pp3c6_5880v3.1 pp3c18_7680v3.1 pp3c16_25090v3.1 pp3c17_18330v3.1 pp3c14_3500v3.1 pp3c1_6290v3.1 pp3c18_10540v3.1 pp3c19_12750v3.1 pp3c6_22250v3.1 pp3c8_19740v3.1 pp3c10_2430v3.1 pp3c22_14660v3.1 pp3c13_20430v3.1 pp3c7_14540v3.1 pp3c6_4064v3.1
pp3c1_41250v3.1 pp3c16_19330v3.1 pp3c3_17750v3.1 pp3c18_430v3.1 pp3c21_22300v3.1 pp3c9_4201v3.1 pp3c8_14800v3.1 pp3c18_680v3.1 pp3c14_13750v3.1 pp3c14_2510v3.1 pp3c26_14140v3.1 pp3c16_14110v3.1 pp3c5_5170v3.1 pp3c3_26470v3.1 pp3c1_18110v3.1 pp3c10_1820v3.1 pp3c18_1170v3.1 pp3c24_19390v3.1 pp3c1_34020v3.1 pp3c4_27790v3.1 pp3c22_10270v3.1 pp3c12_23460v3.1 pp3c12_12070v3.1 pp3c17_13270v3.1 pp3c13_8950v3.1
pp3c17_12000v3.1 pp3c2_29970v3.1 pp3c17_22380v3.1 pp3c1_26680v3.1 pp3c15_20570v3.1 pp3c7_14360v3.1 pp3c26_8080v3.1 pp3c2_24620v3.1 pp3c13_12000v3.1 pp3c1_6320v3.1 pp3c5_10720v3.1 pp3c15_16210v3.1 pp3c8_17070v3.1 pp3c11_15920v3.1 pp3c1_28970v3.1 pp3c14_20010v3.1 pp3c23_380v3.1 pp3c22_23030v3.1 pp3c9_16190v3.1 pp3c14_26100v3.1

Cell wall organisation > pectin (117):
pp3c25_760v3.1, pp3c10_20140v3.1, pp3c22_7420v3.1, pp3c3_35190v3.1, pp3c22_21200v3.1, pp3c1_12470v3.1, pp3c8_17420v3.1, pp3c8_1440v3.1, pp3c5_14840v3.1, pp3c15_7440v3.1, pp3c23_13420v3.1, pp3c4_12430v3.1, pp3c3_36450v3.1, pp3c25_3840v3.1, pp3c7_26950v3.1, pp3c11_18080v3.1, pp3c3_30560v3.1, pp3c21_11740v3.1, pp3c3_35040v3.1, pp3c22_20240v3.1, pp3c10_1100v3.1, pp3c24_11040v3.1, pp3c10_18650v3.1, pp3c17_17610v3.1, pp3c14_6710v3.1,
pp3c13_7050v3.1, pp3c4_22420v3.1, pp3c8_1720v3.1, pp3c3_35240v3.1, pp3c11_10560v3.1, pp3c7_3640v3.1, pp3c6_1830v3.1, pp3c1_12100v3.1, pp3c14_15550v3.1, pp3c23_14540v3.1, pp3c5_12820v3.1, pp3c3_20320v3.1, pp3c3_35060v3.1, pp3c9_20950v3.1, pp3c3_3490v3.1, pp3c8_460v3.1, pp3c23_13620v3.1, pp3c4_10640v3.1, pp3c20_18402v3.1, pp3c3_33280v3.1, pp3c17_15940v3.1, pp3c17_16370v3.1, pp3c22_19760v3.1, pp3c23_8630v3.1, pp3c1_4040v3.1,
pp3c5_12770v3.1, pp3c24_9140v3.1, pp3c1_10470v3.1, pp3c13_1640v3.1, pp3c19_8330v3.1, pp3c8_1800v3.1, pp3c12_13990v3.1, pp3c3_19550v3.1, pp3c6_21010v3.1, pp3c18_170v3.1, pp3c2_7810v3.1, pp3c18_10930v3.1, pp3c8_2010v3.1, pp3c10_25030v3.1, pp3c3_32350v3.1, pp3c1_22810v3.1, pp3c12_24000v3.1, pp3c8_3840v3.1, pp3c20_18400v3.1, pp3c25_15080v3.1, pp3c1_33130v3.1, pp3c12_12490v3.1, pp3c26_2000v3.1, pp3c18_22120v3.1, pp3c2_2140v3.1,
pp3c11_23350v3.1, pp3c9_24780v3.1, pp3c9_20390v3.1, pp3c7_2170v3.1, pp3c8_8080v3.1, pp3c4_10730v3.1, pp3c12_7380v3.1, pp3c5_12660v3.1, pp3c6_10310v3.1, pp3c26_2170v3.1, pp3c21_16990v3.1, pp3c5_23400v3.1, pp3c15_12280v3.1, pp3c2_9460v3.1, pp3c1_10180v3.1, pp3c2_35260v3.1, pp3c10_23600v3.1, pp3c24_2740v3.1, pp3c15_19060v3.1, pp3c18_13190v3.1, pp3c20_10930v3.1, pp3c3_35217v3.1, pp3c10_20120v3.1, pp3c16_11320v3.1, pp3c22_90v3.1,
pp3c12_23790v3.1, pp3c1_6010v3.1, pp3c17_6440v3.1, pp3c16_6660v3.1, pp3c3_24830v3.1, pp3c8_1680v3.1, pp3c5_12750v3.1, pp3c22_20140v3.1, pp3c16_19430v3.1, pp3c21_22110v3.1, pp3s38_30v3.1, pp3c10_19460v3.1, pp3c1_35100v3.1, pp3c12_17240v3.1, pp3c22_19780v3.1, pp3c15_23450v3.1, pp3c23_9010v3.1

Cell wall organisation > cell wall proteins (50):
pp3c7_25260v3.1, pp3c1_39880v3.1, pp3c21_1850v3.1, pp3c6_760v3.1, pp3c8_1320v3.1, pp3c14_18450v3.1, pp3c7_12870v3.1, pp3c7_12810v3.1, pp3c12_4560v3.1, pp3c11_12000v3.1, pp3c3_33250v3.1, pp3c8_13470v3.1, pp3c10_20040v3.1, pp3c8_15200v3.1, pp3c12_4670v3.1, pp3c3_37280v3.1, pp3c13_20360v3.1, pp3c14_18040v3.1, pp3c2_8470v3.1, pp3c21_16670v3.1, pp3c24_15400v3.1, pp3c20_5780v3.1, pp3c14_18030v3.1, pp3c22_760v3.1, pp3c25_5850v3.1,
pp3c18_19690v3.1, pp3c14_18510v3.1, pp3c18_19720v3.1, pp3c24_9250v3.1, pp3c18_19660v3.1, pp3c8_14900v3.1, pp3c21_1890v3.1, pp3c8_1330v3.1, pp3c21_1940v3.1, pp3c14_17200v3.1, pp3c13_8440v3.1, pp3c14_18440v3.1, pp3c16_8540v3.1, pp3c22_3550v3.1, pp3c20_2940v3.1, pp3c10_16010v3.1, pp3c12_18450v3.1, pp3c24_18410v3.1, pp3c8_870v3.1, pp3c7_12940v3.1, pp3c3_16280v3.1, pp3c4_26380v3.1, pp3c8_13450v3.1, pp3c3_26530v3.1, pp3c14_18590v3.1

Cell wall organisation > lignin (15):
- pp3c14_22890v3.1
- pp3c18_20340v3.1
- pp3c18_20590v3.1
- pp3c19_14430v3.1
- pp3c1_15400v3.1
- pp3c1_6930v3.1
- pp3c20_9680v3.1
- pp3c21_2980v3.1
- pp3c22_19010v3.1
- pp3c23_5530v3.1
- pp3c24_17560v3.1
- pp3c2_30040v3.1
- pp3c7_17190v3.1
- pp3c7_25400v3.1
- pp3c8_19940v3.1

Cell wall organisation > callose (20):
pp3c10_16400v3.1, pp3c10_16403v3.1, pp3c10_19330v3.1, pp3c10_20860v3.1, pp3c10_20867v3.1, pp3c15_22960v3.1, pp3c20_20530v3.1, pp3c20_20533v3.1, pp3c23_14230v3.1, pp3c23_14232v3.1, pp3c24_1600v3.1, pp3c24_1607v3.1, pp3c25_6500v3.1, pp3c25_6507v3.1, pp3c4_15060v3.1, pp3c4_17850v3.1, pp3c4_17856v3.1, pp3c4_1790v3.1, pp3c9_4140v3.1, pp3c9_4143v3.1

Cell wall organisation > sporopollenin (22):
pp3c11_25800v3.1 pp3c14_12390v3.1 pp3c14_21030v3.1 pp3c14_23090v3.1 pp3c14_23760v3.1 pp3c14_23761v3.1 pp3c15_21830v3.1 pp3c16_1620v3.1 pp3c17_18730v3.1 pp3c17_19780v3.1 pp3c17_22820v3.1 pp3c1_1880v3.1 pp3c1_21610v3.1 pp3c20_710v3.1 pp3c2_30400v3.1 pp3c2_32200v3.1 pp3c2_32960v3.1 pp3c2_9340v3.1 pp3c3_37980v3.1 pp3c7_17090v3.1 pp3c8_16620v3.1 pp3c9_20410v3.1

Cell wall organisation > cutin and suberin (24):
pp3c11_6250v3.1, pp3c14_19530v3.1, pp3c2_29100v3.1, pp3c14_6190v3.1, pp3c22_6000v3.1, pp3c14_24760v3.1, pp3c6_28490v3.1, pp3c7_6350v3.1, pp3c11_26530v3.1, pp3c2_21100v3.1, pp3c3_33380v3.1, pp3c14_25320v3.1, pp3c21_6830v3.1, pp3c10_7030v3.1, pp3c1_15390v3.1, pp3c23_10310v3.1, pp3c18_18020v3.1, pp3c10_10860v3.1, pp3c14_9940v3.1, pp3c17_21660v3.1, pp3c7_5340v3.1, pp3c1_33830v3.1, pp3c18_16100v3.1, pp3c15_17010v3.1
